# Terpenoid backbone biosynthesis - Promethearchaeum syntrophicum
KEGG pathway psyt00900
Organism: Promethearchaeum syntrophicum (Prokaryotes > Archaea > Promethearchaeota > Promethearchaeum)
Projected from a reference pathway through KEGG orthologs, so not all of it need apply to this organism.
Class: Metabolism > Metabolism of terpenoids and polyketides

## C10-C20 isoprenoid biosynthesis, bacteria (module M00364, complete in this genome)
(1) Dimethylallyl diphosphate + Isopentenyl diphosphate => Geranyl diphosphate. Dimethylallyl diphosphate + Isopentenyl diphosphate <=> Diphosphate + Geranyl diphosphate (R01658, EC 2.5.1.1). Catalysed by geranylgeranyl diphosphate synthase, type I: gds_1 (DSAG12_01208), gds_2 (DSAG12_01432).
(2) Geranyl diphosphate + Isopentenyl diphosphate => trans,trans-Farnesyl diphosphate. Geranyl diphosphate + Isopentenyl diphosphate <=> Diphosphate + trans,trans-Farnesyl diphosphate (R02003, EC 2.5.1.10). Catalysed by geranylgeranyl diphosphate synthase, type I: gds_1, gds_2.
(3) trans,trans-Farnesyl diphosphate + Isopentenyl diphosphate => Geranylgeranyl diphosphate. trans,trans-Farnesyl diphosphate + Isopentenyl diphosphate <=> Diphosphate + Geranylgeranyl diphosphate (R02061, EC 2.5.1.29). Catalysed by geranylgeranyl diphosphate synthase, type I: gds_1, gds_2.

## C5 isoprenoid biosynthesis, mevalonate pathway, archaea (module M00849, partly present)
(1) Acetyl-CoA <=> Acetoacetyl-CoA. 2 Acetyl-CoA <=> CoA + Acetoacetyl-CoA (R00238, EC 2.3.1.9). Catalysed by acetyl-CoA C-acetyltransferase: DSAG12_03908, DSAG12_00079, DSAG12_00436.
(2) Acetoacetyl-CoA + Acetyl-CoA => (S)-3-Hydroxy-3-methylglutaryl-CoA. (S)-3-Hydroxy-3-methylglutaryl-CoA + CoA <=> Acetyl-CoA + H2O + Acetoacetyl-CoA (R01978, EC 2.3.3.10). Catalysed by hydroxymethylglutaryl-CoA synthase: DSAG12_01214.
(3) (S)-3-Hydroxy-3-methylglutaryl-CoA <=> (R)-Mevalonate. (R)-Mevalonate + CoA + 2 NAD+ <=> (S)-3-Hydroxy-3-methylglutaryl-CoA + 2 NADH + 2 H+ (R02081, EC 1.1.1.88). Catalysed by hydroxymethylglutaryl-CoA reductase: hmgA (DSAG12_01212).
(4) (R)-Mevalonate => (R)-5-Phosphomevalonate. ATP + (R)-Mevalonate <=> ADP + (R)-5-Phosphomevalonate (R02245, EC 2.7.1.36). Catalysed by mevalonate kinase: mvk (DSAG12_01211).
(5) (R)-5-Phosphomevalonate => trans-Anhydromevalonate 5-phosphate. Reaction R12894. No gene is listed for this step.
(6) trans-Anhydromevalonate 5-phosphate => Isopentenyl phosphate. Reaction R12895. No gene is listed for this step.
(7) From the product of step 3: (R)-Mevalonate => (R)-Mevalonate 3-phosphate. Reaction R10779. No gene is listed for this step.
(8) (R)-Mevalonate 3-phosphate => (R)-Mevalonate 3,5-bisphosphate. Reaction R10780. No gene is listed for this step.
(9) (R)-Mevalonate 3,5-bisphosphate => Isopentenyl phosphate. Reaction R10781. No gene is listed for this step.
(10) Isopentenyl phosphate => Isopentenyl diphosphate. ATP + Isopentenyl phosphate <=> ADP + Isopentenyl diphosphate (R10093, EC 2.7.4.26). Catalysed by isopentenyl phosphate kinase: DSAG12_02985, DSAG12_01210.
(11) Isopentenyl diphosphate <=> Dimethylallyl diphosphate (R01123, EC 5.3.3.2). Catalysed by isopentenyl-diphosphate Delta-isomerase: fni_1 (DSAG12_01209), fni_2 (DSAG12_01784).

## Further reactions
  (R)-5-Diphosphomevalonate => Isopentenyl diphosphate. ATP + (R)-5-Diphosphomevalonate <=> ADP + Orthophosphate + Isopentenyl diphosphate + CO2 (R01121, EC 4.1.1.33). Catalysed by diphosphomevalonate decarboxylase: DSAG12_01213.
  Geranylgeranyl diphosphate => tritrans,heptacis-Undecaprenyl diphosphate. Geranylgeranyl diphosphate + 7 Isopentenyl diphosphate <=> 7 Diphosphate + tritrans,heptacis-Undecaprenyl diphosphate (R09730, EC 2.5.1.89). Catalysed by tritrans,polycis-undecaprenyl-diphosphate synthase [geranylgeranyl-diphosphate specific]: uppS (DSAG12_01206).

## Modules complete in this genome
  C10-C20 isoprenoid biosynthesis, bacteria (M00364)
  C10-C20 isoprenoid biosynthesis, archaea (M00365)
